Pathway: Fatty acid biosynthesis - Paenibacillus lutimineralis
KEGG pathway plut00061
Organism: Paenibacillus lutimineralis (Prokaryotes > Bacteria > Bacilli > Paenibacillus)
Projected from a reference pathway through KEGG orthologs, so not all of it need apply to this organism.
Class: Metabolism > Lipid metabolism

Fatty acid biosynthesis, elongation (module M00083, complete in this genome):
Step 1: Acetyl-[acyl-carrier protein] + Malonyl-[acyl-carrier protein] => Acetoacetyl-[acp]. Acetyl-[acyl-carrier protein] + Malonyl-[acyl-carrier protein] <=> Acetoacetyl-[acp] + CO2 + Acyl-carrier protein (R04355, EC 2.3.1.179). Catalysed by 3-oxoacyl-[acyl-carrier-protein] synthase II: fabF (EI981_15400), fabF (EI981_18015).
Step 2: Acetoacetyl-[acp] <=> (3R)-3-Hydroxybutanoyl-[acyl-carrier protein]. (3R)-3-Hydroxybutanoyl-[acyl-carrier protein] + NADP+ <=> Acetoacetyl-[acp] + NADPH + H+ (R04533, EC 1.1.1.100). Catalysed by 3-oxoacyl-[acyl-carrier protein] reductase: EI981_04140, EI981_13750, EI981_17475, fabG (EI981_18025), EI981_23250, EI981_23770, EI981_27190.
Step 3: (3R)-3-Hydroxybutanoyl-[acyl-carrier protein] <=> But-2-enoyl-[acyl-carrier protein]. (3R)-3-Hydroxybutanoyl-[acyl-carrier protein] <=> But-2-enoyl-[acyl-carrier protein] + H2O (R04428, EC 4.2.1.59). Catalysed by 3-hydroxyacyl-[acyl-carrier-protein] dehydratase: EI981_20580, fabZ (EI981_26425).
Step 4: But-2-enoyl-[acyl-carrier protein] <=> Butyryl-[acp]. Butyryl-[acp] + NAD+ <=> But-2-enoyl-[acyl-carrier protein] + NADH + H+ (R04429, EC 1.3.1.9). Catalysed by enoyl-[acyl-carrier protein] reductase / trans-2-enoyl-CoA reductase (NAD+): EI981_15195, EI981_16260.
Step 5: Butyryl-[acp] + Malonyl-[acyl-carrier protein] => 3-Oxohexanoyl-[acp]. Butyryl-[acp] + Malonyl-[acyl-carrier protein] <=> 3-Oxohexanoyl-[acp] + CO2 + Acyl-carrier protein (R04952, EC 2.3.1.179). Catalysed by 3-oxoacyl-[acyl-carrier-protein] synthase II: fabF.
Step 6: 3-Oxohexanoyl-[acp] <=> (3R)-3-Hydroxyhexanoyl-[acyl-carrier protein]. (3R)-3-Hydroxyhexanoyl-[acyl-carrier protein] + NADP+ <=> 3-Oxohexanoyl-[acp] + NADPH + H+ (R04953, EC 1.1.1.100). Catalysed by 3-oxoacyl-[acyl-carrier protein] reductase: EI981_04140, EI981_13750, EI981_17475, fabG, EI981_23250, EI981_23770, EI981_27190.
Step 7: (3R)-3-Hydroxyhexanoyl-[acyl-carrier protein] <=> trans-Hex-2-enoyl-[acp]. (3R)-3-Hydroxyhexanoyl-[acyl-carrier protein] <=> trans-Hex-2-enoyl-[acp] + H2O (R04954, EC 4.2.1.59). Catalysed by 3-hydroxyacyl-[acyl-carrier-protein] dehydratase: EI981_20580, fabZ.
Step 8: trans-Hex-2-enoyl-[acp] <=> Hexanoyl-[acp]. Hexanoyl-[acp] + NAD+ <=> trans-Hex-2-enoyl-[acp] + NADH + H+ (R04955, EC 1.3.1.9). Catalysed by enoyl-[acyl-carrier protein] reductase / trans-2-enoyl-CoA reductase (NAD+): EI981_15195, EI981_16260.
Step 9: Hexanoyl-[acp] + Malonyl-[acyl-carrier protein] => 3-Oxooctanoyl-[acp]. Hexanoyl-[acp] + Malonyl-[acyl-carrier protein] <=> 3-Oxooctanoyl-[acp] + CO2 + Acyl-carrier protein (R04957, EC 2.3.1.179). Catalysed by 3-oxoacyl-[acyl-carrier-protein] synthase II: fabF.
Step 10: 3-Oxooctanoyl-[acp] <=> (3R)-3-Hydroxyoctanoyl-[acyl-carrier protein]. (3R)-3-Hydroxyoctanoyl-[acyl-carrier protein] + NADP+ <=> 3-Oxooctanoyl-[acp] + NADPH + H+ (R04536, EC 1.1.1.100). Catalysed by 3-oxoacyl-[acyl-carrier protein] reductase: EI981_04140, EI981_13750, EI981_17475, fabG, EI981_23250, EI981_23770, EI981_27190.
Step 11: (3R)-3-Hydroxyoctanoyl-[acyl-carrier protein] <=> trans-Oct-2-enoyl-[acp]. (3R)-3-Hydroxyoctanoyl-[acyl-carrier protein] <=> trans-Oct-2-enoyl-[acp] + H2O (R04537, EC 4.2.1.59). Catalysed by 3-hydroxyacyl-[acyl-carrier-protein] dehydratase: EI981_20580, fabZ.
Step 12: trans-Oct-2-enoyl-[acp] <=> Octanoyl-[acp]. Octanoyl-[acp] + NAD+ <=> trans-Oct-2-enoyl-[acp] + NADH + H+ (R04958, EC 1.3.1.9). Catalysed by enoyl-[acyl-carrier protein] reductase / trans-2-enoyl-CoA reductase (NAD+): EI981_15195, EI981_16260.
Step 13: Octanoyl-[acp] + Malonyl-[acyl-carrier protein] => 3-Oxodecanoyl-[acp]. Octanoyl-[acp] + Malonyl-[acyl-carrier protein] <=> 3-Oxodecanoyl-[acp] + CO2 + Acyl-carrier protein (R04960, EC 2.3.1.179). Catalysed by 3-oxoacyl-[acyl-carrier-protein] synthase II: fabF.
Step 14: 3-Oxodecanoyl-[acp] <=> (3R)-3-Hydroxydecanoyl-[acyl-carrier protein]. (3R)-3-Hydroxydecanoyl-[acyl-carrier protein] + NADP+ <=> 3-Oxodecanoyl-[acp] + NADPH (R04534, EC 1.1.1.100). Catalysed by 3-oxoacyl-[acyl-carrier protein] reductase: EI981_04140, EI981_13750, EI981_17475, fabG, EI981_23250, EI981_23770, EI981_27190.
Step 15: (3R)-3-Hydroxydecanoyl-[acyl-carrier protein] <=> trans-Dec-2-enoyl-[acp]. (3R)-3-Hydroxydecanoyl-[acyl-carrier protein] <=> trans-Dec-2-enoyl-[acp] + H2O (R04535, EC 4.2.1.59). Catalysed by 3-hydroxyacyl-[acyl-carrier-protein] dehydratase: EI981_20580, fabZ.
Step 16: trans-Dec-2-enoyl-[acp] <=> Decanoyl-[acp]. Decanoyl-[acp] + NAD+ <=> trans-Dec-2-enoyl-[acp] + NADH + H+ (R04961, EC 1.3.1.9). Catalysed by enoyl-[acyl-carrier protein] reductase / trans-2-enoyl-CoA reductase (NAD+): EI981_15195, EI981_16260.
Step 17: Decanoyl-[acp] + Malonyl-[acyl-carrier protein] => 3-Oxododecanoyl-[acp]. Decanoyl-[acp] + Malonyl-[acyl-carrier protein] <=> 3-Oxododecanoyl-[acp] + CO2 + Acyl-carrier protein (R04963, EC 2.3.1.179). Catalysed by 3-oxoacyl-[acyl-carrier-protein] synthase II: fabF.
Step 18: 3-Oxododecanoyl-[acp] <=> (3R)-3-Hydroxydodecanoyl-[acyl-carrier protein]. (3R)-3-Hydroxydodecanoyl-[acyl-carrier protein] + NADP+ <=> 3-Oxododecanoyl-[acp] + NADPH + H+ (R04964, EC 1.1.1.100). Catalysed by 3-oxoacyl-[acyl-carrier protein] reductase: EI981_04140, EI981_13750, EI981_17475, fabG, EI981_23250, EI981_23770, EI981_27190.
Step 19: (3R)-3-Hydroxydodecanoyl-[acyl-carrier protein] <=> trans-Dodec-2-enoyl-[acp]. (3R)-3-Hydroxydodecanoyl-[acyl-carrier protein] <=> trans-Dodec-2-enoyl-[acp] + H2O (R04965, EC 4.2.1.59). Catalysed by 3-hydroxyacyl-[acyl-carrier-protein] dehydratase: EI981_20580, fabZ.
Step 20: trans-Dodec-2-enoyl-[acp] <=> Dodecanoyl-[acyl-carrier protein]. Dodecanoyl-[acyl-carrier protein] + NAD+ <=> trans-Dodec-2-enoyl-[acp] + NADH + H+ (R04724, EC 1.3.1.9). Catalysed by enoyl-[acyl-carrier protein] reductase / trans-2-enoyl-CoA reductase (NAD+): EI981_15195, EI981_16260.
Step 21: Dodecanoyl-[acyl-carrier protein] + Malonyl-[acyl-carrier protein] => 3-Oxotetradecanoyl-[acp]. Dodecanoyl-[acyl-carrier protein] + Malonyl-[acyl-carrier protein] <=> 3-Oxotetradecanoyl-[acp] + CO2 + Acyl-carrier protein (R04726, EC 2.3.1.179). Catalysed by 3-oxoacyl-[acyl-carrier-protein] synthase II: fabF.
Step 22: 3-Oxotetradecanoyl-[acp] <=> (3R)-3-Hydroxytetradecanoyl-[acyl-carrier protein]. (3R)-3-Hydroxytetradecanoyl-[acyl-carrier protein] + NADP+ <=> 3-Oxotetradecanoyl-[acp] + NADPH + H+ (R04566, EC 1.1.1.100). Catalysed by 3-oxoacyl-[acyl-carrier protein] reductase: EI981_04140, EI981_13750, EI981_17475, fabG, EI981_23250, EI981_23770, EI981_27190.
Step 23: (3R)-3-Hydroxytetradecanoyl-[acyl-carrier protein] <=> trans-Tetradec-2-enoyl-[acp]. (3R)-3-Hydroxytetradecanoyl-[acyl-carrier protein] <=> trans-Tetradec-2-enoyl-[acp] + H2O (R04568, EC 4.2.1.59). Catalysed by 3-hydroxyacyl-[acyl-carrier-protein] dehydratase: EI981_20580, fabZ.
Step 24: trans-Tetradec-2-enoyl-[acp] <=> Tetradecanoyl-[acp]. Tetradecanoyl-[acp] + NAD+ <=> trans-Tetradec-2-enoyl-[acp] + NADH + H+ (R04966, EC 1.3.1.9). Catalysed by enoyl-[acyl-carrier protein] reductase / trans-2-enoyl-CoA reductase (NAD+): EI981_15195, EI981_16260.
Step 25: Tetradecanoyl-[acp] + Malonyl-[acyl-carrier protein] => 3-Oxohexadecanoyl-[acp]. Tetradecanoyl-[acp] + Malonyl-[acyl-carrier protein] <=> 3-Oxohexadecanoyl-[acp] + CO2 + Acyl-carrier protein (R04968, EC 2.3.1.179). Catalysed by 3-oxoacyl-[acyl-carrier-protein] synthase II: fabF.
Step 26: 3-Oxohexadecanoyl-[acp] <=> (3R)-3-Hydroxypalmitoyl-[acyl-carrier protein]. (3R)-3-Hydroxypalmitoyl-[acyl-carrier protein] + NADP+ <=> 3-Oxohexadecanoyl-[acp] + NADPH + H+ (R04543, EC 1.1.1.100). Catalysed by 3-oxoacyl-[acyl-carrier protein] reductase: EI981_04140, EI981_13750, EI981_17475, fabG, EI981_23250, EI981_23770, EI981_27190.
Step 27: (3R)-3-Hydroxypalmitoyl-[acyl-carrier protein] <=> trans-Hexadec-2-enoyl-[acp]. (3R)-3-Hydroxypalmitoyl-[acyl-carrier protein] <=> trans-Hexadec-2-enoyl-[acp] + H2O (R04544, EC 4.2.1.59). Catalysed by 3-hydroxyacyl-[acyl-carrier-protein] dehydratase: EI981_20580, fabZ.
Step 28: trans-Hexadec-2-enoyl-[acp] <=> Hexadecanoyl-[acp]. Hexadecanoyl-[acp] + NAD+ <=> trans-Hexadec-2-enoyl-[acp] + NADH + H+ (R04969, EC 1.3.1.9). Catalysed by enoyl-[acyl-carrier protein] reductase / trans-2-enoyl-CoA reductase (NAD+): EI981_15195, EI981_16260.

Fatty acid biosynthesis, initiation (module M00082, complete in this genome):
Step 1: Acetyl-CoA <=> Malonyl-CoA. ATP + Acetyl-CoA + HCO3- <=> ADP + Orthophosphate + Malonyl-CoA (R00742, EC 6.4.1.2). Catalysed by acetyl-CoA carboxylase, biotin carboxylase subunit: accC (EI981_09865); acetyl-CoA carboxylase carboxyl transferase subunit alpha: EI981_19955; acetyl-CoA carboxylase carboxyl transferase subunit beta: EI981_19960; acetyl-CoA carboxylase biotin carboxyl carrier protein: accB (EI981_09860).
Step 2: Malonyl-CoA => Malonyl-[acyl-carrier protein]. Malonyl-CoA + Acyl-carrier protein <=> CoA + Malonyl-[acyl-carrier protein] (R01626, EC 2.3.1.39). Catalysed by [acyl-carrier-protein] S-malonyltransferase: fabD (EI981_18030), fabD (EI981_21755).
Step 3: From the substrate of step 1: Acetyl-CoA => Acetyl-[acyl-carrier protein]. Reaction R01624. No gene is listed for this step.
Step 4: Acetyl-[acyl-carrier protein] + Malonyl-[acyl-carrier protein] => Acetoacetyl-[acp]. Reaction R04355 (fabF), as in step 1 of module M00083.
* Alternative to steps 3-4: Acetyl-CoA + Malonyl-[acyl-carrier protein] => Acetoacetyl-[acp]. Acetyl-CoA + Malonyl-[acyl-carrier protein] <=> Acetoacetyl-[acp] + CoA + CO2 (R10707, EC 2.3.1.180). Catalysed by 3-oxoacyl-[acyl-carrier-protein] synthase III: EI981_06690, EI981_18035, EI981_22210, EI981_24605.

Further reactions:
* Hexadecanoic acid => Palmitoyl-CoA. ATP + Hexadecanoic acid + CoA <=> AMP + Palmitoyl-CoA + Diphosphate (R01280, EC 6.2.1.3). Catalysed by long-chain-fatty-acid---CoA ligase: EI981_15955.
* Acyl-[acyl-carrier protein] + Malonyl-[acyl-carrier protein] => 3-Oxoacyl-[acyl-carrier protein]. Acyl-[acyl-carrier protein] + Malonyl-[acyl-carrier protein] <=> 3-Oxoacyl-[acyl-carrier protein] + CO2 + Acyl-carrier protein (R02768, EC 2.3.1.179). Catalysed by 3-oxoacyl-[acyl-carrier-protein] synthase II: fabF.
* 3-Oxoacyl-[acyl-carrier protein] <=> (3R)-3-Hydroxyacyl-[acyl-carrier protein]. (3R)-3-Hydroxyacyl-[acyl-carrier protein] + NADP+ <=> 3-Oxoacyl-[acyl-carrier protein] + NADPH + H+ (R02767, EC 1.1.1.100). Catalysed by 3-oxoacyl-[acyl-carrier protein] reductase: EI981_04140, EI981_13750, EI981_17475, fabG, EI981_23250, EI981_23770, EI981_27190.
* (3R)-3-Hydroxyacyl-[acyl-carrier protein] <=> trans-2,3-Dehydroacyl-[acyl-carrier protein]. (3R)-3-Hydroxyacyl-[acyl-carrier protein] <=> trans-2,3-Dehydroacyl-[acyl-carrier protein] + H2O (R10208, EC 4.2.1.59). Catalysed by 3-hydroxyacyl-[acyl-carrier-protein] dehydratase: EI981_20580, fabZ.
* trans-2,3-Dehydroacyl-[acyl-carrier protein] <=> Acyl-[acyl-carrier protein]. Acyl-[acyl-carrier protein] + NAD+ <=> trans-2,3-Dehydroacyl-[acyl-carrier protein] + NADH + H+ (R01403, EC 1.3.1.9). Catalysed by enoyl-[acyl-carrier protein] reductase / trans-2-enoyl-CoA reductase (NAD+): EI981_15195, EI981_16260.
* Hexadecanoyl-[acp] + Malonyl-[acyl-carrier protein] => 3-Oxostearoyl-[acp]. Hexadecanoyl-[acp] + Malonyl-[acyl-carrier protein] <=> 3-Oxostearoyl-[acp] + Acyl-carrier protein + CO2 (R07762, EC 2.3.1.179). Catalysed by 3-oxoacyl-[acyl-carrier-protein] synthase II: fabF.
* 3-Oxostearoyl-[acp] <=> (3R)-3-Hydroxyoctadecanoyl-[acyl-carrier protein]. 3-Oxostearoyl-[acp] + NADPH + H+ <=> (3R)-3-Hydroxyoctadecanoyl-[acyl-carrier protein] + NADP+ (R07763, EC 1.1.1.100). Catalysed by 3-oxoacyl-[acyl-carrier protein] reductase: EI981_04140, EI981_13750, EI981_17475, fabG, EI981_23250, EI981_23770, EI981_27190.
* (3R)-3-Hydroxyoctadecanoyl-[acyl-carrier protein] <=> (2E)-Octadecenoyl-[acp]. (3R)-3-Hydroxyoctadecanoyl-[acyl-carrier protein] <=> (2E)-Octadecenoyl-[acp] + H2O (R07764, EC 2.3.1.-, 4.2.1.-). Catalysed by 3-hydroxyacyl-[acyl-carrier-protein] dehydratase: EI981_20580, fabZ.
* Long-chain fatty acid => Long-chain acyl-CoA. ATP + Long-chain fatty acid + CoA <=> AMP + Diphosphate + Long-chain acyl-CoA (R00390, EC 6.2.1.3). Catalysed by long-chain-fatty-acid---CoA ligase: EI981_15955.

Other genes on the map:
* EI981_06685: acyl carrier protein [K02078]
* EI981_06715: acyl carrier protein [K02078]
* acpP (EI981_18020): acyl carrier protein [K02078]
* EI981_19160: hypothetical protein [K02078]

Modules complete in this genome:
* beta-Oxidation, acyl-CoA synthesis (M00086)
* Fatty acid biosynthesis, initiation (M00082)
* Fatty acid biosynthesis, elongation (M00083)
